Organism: Limosilactobacillus coleohominis 101-4-CHN. Proteins placed by automatic annotation (unreviewed entries).

Sub-pathway: AMP from IMP
Step 1 of 2: adenylosuccinate synthase (EC 6.3.4.4). Genes: purA (HMPREF0501_01563, C7XXL8)
  IMP + L-aspartate + GTP = N(6)-(1,2-dicarboxyethyl)-AMP + GDP + phosphate + 2 H(+) [RHEA:15753]
Step 2 of 2: adenylosuccinate lyase (EC 4.3.2.2). Genes: purB (HMPREF0501_01628, C7XXZ3)
  (2S)-2-[5-amino-1-(5-phospho-beta-D-ribosyl)imidazole-4-carboxamido]succinate = 5-amino-1-(5-phospho-beta-D-ribosyl)imidazole-4-carboxamide + fumarate [RHEA:23920]
  N(6)-(1,2-dicarboxyethyl)-AMP = fumarate + AMP [RHEA:16853]

Pathway: AMP biosynthesis via de novo pathway (purine metabolism) in Limosilactobacillus coleohominis 101-4-CHN.
